Organism: Brassica rapa
Source: MapMan bin assignment (PLAZA 5.0)

Genes assigned to this bin (3):
- BraA05t19410Z
- BraA04t15923Z
- BraA09t40658Z

MapMan bin: Protein homeostasis > autophagy > phagophore expansion > ATG8-phosphatidylethanolamine conjugation system > ATG8-maturation peptidase (ATG4)
Identifier: 19.3.3.4.2
Parent bin: Protein homeostasis > autophagy > phagophore expansion > ATG8-phosphatidylethanolamine conjugation system
